Lipid metabolism > phytosterol metabolism > phytosterol glycosylation > UDP-glucose:sterol glucosyltransferase
Manihot esculenta, MapMan bin assignment (MapMan store resource 540)

Identifier: 5.5.3.1
Parent bin: Lipid metabolism > phytosterol metabolism > phytosterol glycosylation

Genes assigned to this bin (3):
- LOC110605821 (sterol 3-beta-glucosyltransferase UGT80B1)
- LOC110623359 (sterol 3-beta-glucosyltransferase UGT80A2)
- LOC110629923 (sterol 3-beta-glucosyltransferase UGT80A2)
